EMBL GEMs Bacillus farraginis DSM 16013: Reactions with no subsystem
Organism: Bacillus farraginis DSM 16013
20 reactions and 19 genes.

- L-Glutamate + Mercaptopyruvate => 2-Oxoglutarate + L-Cysteine in the cytosol. Cysteine transaminase irreversible (EC 2.6.1.3), no gene assigned.
- 2 Reduced glutathione + S-Sulfo-L-cysteine <=> L-Cysteine + Oxidized glutathione + H+ + Sulfite in the cytosol. SCYSSL, no gene assigned.
- L-Cysteine + O-Succinyl-L-homoserine => H+ + Succinate + L Cystathionine in the cytosol. O succinylhomoserine lyase  L cysteine, encoded by WP_058004029.1.
- H2O + L Cystathionine => 2-Oxobutanoate + L-Cysteine + Ammonium in the cytosol. Cystathionine g lyase, encoded by WP_058003024.1.
- 0.000215957 10-Formyltetrahydrofolate + 0.497466 L-Alanine + 0.000215957 S-Adenosyl-L-methionine + 0.286451 L-Arginine + 0.233442 L-Asparagine + 0.233442 L-Aspartate + 52.4155 ATP + 0.00504062 Calcium + 0.00504062 Chloride + 0.000557809 CoA + 9.68419e-05 Co2+ + 0.129292 CTP + 0.000686609 Cu2+ + 0.0886878 L-Cysteine + 0.0253397 DATP + 0.0261638 DCTP + 0.0261638 DGTP + 0.0253397 DTTP + 0.000215957 FAD + 0.00650293 Fe2+ + 0.00756142 Fe3+ + 0.254849 L-Glutamine + 0.254849 L-Glutamate + 0.59329 Glycine + 0.208303 GTP + 47.0666 H2O + 0.0917461 L-Histidine + 0.281354 L-Isoleucine + 0.189029 Potassium + 0.436303 L-Leucine + 0.332324 L-Lysine + 0.148832 L-Methionine + 0.00840103 Magnesium + 0.000215957 5,10-Methylenetetrahydrofolate + 0.000669178 Mn2+ + 9.68419e-05 Menaquinol 8 + 0.00177318 NAD+ + 0.000432883 NADP+ + 0.179414 L-Phenylalanine + 0.214074 L-Proline + 0.000215957 Pyridoxal 5'-phosphate + 0.000215957 Riboflavin + 0.208977 L-Serine + 0.004201 Sulfate + 0.000215957 5,6,7,8-Tetrahydrofolate + 0.000215957 Thiamine diphosphate + 0.245675 L-Threonine + 0.0550478 L-Tryptophan + 0.133541 L-Tyrosine + 0.0968419 Undecaprenyl-diphospho-N-acetylmuramoyl-(N-acetylglucosamine)-L-ala-D-glu-meso-2,6-diaminopimeloyl-D-ala-D-ala + 0.139553 UTP + 0.409798 L-Valine + 0.000330231 Zinc => 52.2462 ADP + 52.2462 H+ + 52.242 Phosphate + 0.749462 Diphosphate in the cytosol. Biomass reaction, no gene assigned.
- H2O + L Cystathionine => L-Homocysteine + Ammonium + Pyruvate in the cytosol. Cystathionine b lyase, encoded by WP_058004030.1.
- L-Homocysteine + L-Serine => H2O + L Cystathionine in the cytosol. Cystathionine b synthase, encoded by WP_058003025.1.
- (S)-3-Hydroxydodecanoyl-CoA <=> H2O + Trans Dodec 2 enoyl CoA in the cytosol. 3 hydroxyacyl CoA dehydratase  3 hydroxydodecanoyl CoA, encoded by WP_058004764.1 or WP_058006605.1.
- Reduced FMN + NADP+ => FMN + H+ + NADPH in the cytosol. NAD(P)H-flavin oxidoreductase (EC 1.5.1.39), encoded by WP_058002911.1 or WP_058005230.1.
- Oxidized glutathione + 2 H2O <=> 2 Reduced glutathione + Hydrogen peroxide in the extracellular space. Glutathione peroxidase, encoded by WP_058003698.1.
- Acetoacetyl-CoA + H+ + NADH <=> NAD+ + S 3 Hydroxybutyryl CoA in the cytosol. 3 hydroxyacyl CoA dehydrogenase  acetoacetyl CoA, encoded by WP_058006767.1 or WP_083498343.1.
- S 3 Hydroxybutyryl CoA <=> Crotonoyl-CoA + H2O in the cytosol. 3 hydroxyacyl CoA dehydratase  3 hydroxybutanoyl CoA, encoded by WP_058004764.1 or WP_058006605.1.
- 5-Formamido-1-(5-phospho-D-ribosyl)imidazole-4-carboxamide => H2O + IMP in the cytosol. IMP cyclohydrolase (EC 3.5.4.10), encoded by WP_058004483.1.
- CTP + 3-Deoxy-D-manno-2-octulosonate => CMP-3-deoxy-D-manno-octulosonate + Diphosphate in the cytosol. KDOCT (EC 2.7.7.38), no gene assigned.
- CoA + NAD+ + 2R 2 Methyl 3 oxopropanoate => CO2 + NADH + Propanoyl-CoA in the cytosol. Methylmalonate semialdehyde dehydrogenase, encoded by WP_058003755.1.
- Nicotinate D-ribonucleotide + Diphosphate <=> H+ + Nicotinate + 5-Phospho-alpha-D-ribose 1-diphosphate in the cytosol. Nicotinate phosphoribosyltransferase, encoded by WP_058006734.1.
- H+ + NADH + O2 => Hydrogen peroxide + NAD+ in the cytosol. NADH oxidase (EC 1.6.3.3), encoded by WP_058004605.1 and WP_058004606.1.
- H2O + 2-Oxopent-4-enoate => 4-Hydroxy-2-oxopentanoate in the cytosol. OP4ENH3 (EC 4.2.1.80), no gene assigned.
- 3-Phospho-D-glyceroyl phosphate + ADP <=> 3-Phospho-D-glycerate + ATP in the cytosol. Phosphoglycerate kinase, encoded by WP_058002856.1.
- 3-Phospho-D-glycerate <=> D-Glycerate 2-phosphate in the cytosol. Phosphoglycerate mutase (EC 5.4.2.12), encoded by WP_058002854.1 or WP_058006715.1.

Genes: WP_058003024.1, WP_058004030.1, WP_058003025.1, WP_058004764.1, WP_058006605.1, WP_058002911.1, WP_058005230.1, WP_058003698.1, WP_058006767.1, WP_083498343.1, WP_058004483.1, WP_058003755.1, WP_058006734.1, WP_058004605.1, WP_058004606.1, WP_058002856.1, WP_058002854.1, WP_058006715.1, WP_058004029.1